Glycerophospholipid metabolism in Deinococcus indicus

Class: Membrane lipid metabolism. Proteins placed by automatic annotation (unreviewed entries).

Member: glycerol-3-phosphate dehydrogenase [NAD(P)(+)] (EC 1.1.1.94); glycerol-3-phosphate dehydrogenase (NAD(+)) (EC 1.1.1.8). Genes: gpsA (CBQ26_00990, A0A246BT59)
  sn-glycerol 3-phosphate + NAD(+) = dihydroxyacetone phosphate + NADH + H(+) [RHEA:11092]
  sn-glycerol 3-phosphate + NADP(+) = dihydroxyacetone phosphate + NADPH + H(+) [RHEA:11096]
